Pyrimidine biosynthesis in Bacillus selenitireducens MLS10

Genome GCF_000093085.1 (Bacilli); 9 of 10 orthologous groups present.

- PyrB, Asparta (COG0540; Hte carbamoyltransferase, catalytic subunit): BSEL_RS08580 (WP_013172605.1, 300 aa)
- AllB, Dihydroorotase (COG0044; EC 3.5.2.3): BSEL_RS03065 (WP_013171539.1, 470 aa), BSEL_RS04950 (WP_013171906.1, 389 aa), BSEL_RS08585 (WP_013172606.1, 428 aa)
  (S)-dihydroorotate + H2O = N-carbamoyl-L-aspartate + H(+)
- PyrD, Dihydroorotate dehydrogenase (COG0167; EC 1.3.5.2): BSEL_RS08605 (WP_013172610.1, 311 aa)
  (S)-dihydroorotate + a quinone = orotate + a quinol
- PyrE, Orotate phosphoribosyltransferase (COG0461; EC 2.4.2.10): BSEL_RS08615 (WP_013172612.1, 213 aa)
  orotidine 5'-phosphate + diphosphate = orotate + 5-phospho-alpha-D-ribose 1-diphosphate
- PyrF, Orotidine-5'-phosphate decarboxylase (COG0284; EC 4.1.1.23): BSEL_RS08610 (WP_013172611.1, 239 aa)
  orotidine 5'-phosphate + H(+) = UMP + CO2
- Adk, Adenylate kinase (COG0563; EC 2.7.4.3): BSEL_RS00780 (WP_013171114.1, 217 aa), BSEL_RS13200 (WP_013173522.1, 175 aa)
  AMP + ATP = 2 ADP
- PyrH, Uridylate kinase (COG0528; EC 2.7.4.22): BSEL_RS09100 (WP_013172707.1, 243 aa)
  UMP + ATP = UDP + ADP
- Ndk, Nucleoside diphosphate kinase (COG0105; EC 2.7.4.6): BSEL_RS10865 (WP_013173057.1, 135 aa)
  (1) a ribonucleoside 5'-diphosphate + ATP = a ribonucleoside 5'-triphosphate + ADP. (2) a 2'-deoxyribonucleoside 5'-diphosphate + ATP = a 2'-deoxyribonucleoside 5'-triphosphate + ADP
- PyrG, CTP synthase (UTP-ammonia lyase) (COG0504; EC 6.3.4.2): BSEL_RS16105 (WP_013174070.1, 538 aa)
  UTP + L-glutamine + ATP + H2O = CTP + L-glutamate + ADP + phosphate + 2 H(+)
Not found in this genome: PyrC (COG0418)
